Molybdopterin biosynthesis in Planosporangium mesophilum

Class: Cofactor biosynthesis. Proteins placed by automatic annotation (unreviewed entries).

Member: molybdopterin molybdotransferase (EC 2.10.1.1). Genes: moeA (Pme01_08650, A0A8J3T6R4), Pme01_19100 (A0A8J3T9G2)
  adenylyl-molybdopterin + molybdate = Mo-molybdopterin + AMP + H(+) [RHEA:35047]
Member: GTP 3',8-cyclase (EC 4.1.99.22). Genes: moaA (Pme01_19210, A0A8J3X0G5)
  GTP + AH2 + S-adenosyl-L-methionine = (8S)-3',8-cyclo-7,8-dihydroguanosine 5'-triphosphate + 5'-deoxyadenosine + L-methionine + A + H(+) [RHEA:49576]
Member: cyclic pyranopterin monophosphate synthase (EC 4.6.1.17). Genes: moaC (Pme01_19080, A0A8J3X049)
  (8S)-3',8-cyclo-7,8-dihydroguanosine 5'-triphosphate = cyclic pyranopterin phosphate + diphosphate [RHEA:49580]
